Pyridoxal 5'-phosphate salvage in Acinetobacter calcoaceticus

Class: Cofactor metabolism. Proteins placed by automatic annotation (unreviewed entries).

Sub-pathway: pyridoxal 5'-phosphate from pyridoxine 5'-phosphate
Step 1 of 1: pyridoxal 5'-phosphate synthase (EC 1.4.3.5). Genes: pdxH (EC844_104136, A0A4R1Y164)
  pyridoxine 5'-phosphate + O2 = pyridoxal 5'-phosphate + H2O2 [RHEA:15149]
  pyridoxamine 5'-phosphate + O2 + H2O = pyridoxal 5'-phosphate + H2O2 + NH4(+) [RHEA:15817]
